Lysine biosynthesis in Candidatus Methanospirare jalkutatii

Genome GCA_025962715.1 (Euryarchaeota); 3 of 12 orthologous groups present.

- MetL1, Aspartate kinase (COG0527; EC 2.7.2.4): N2V74_06710 (UYZ39877.1, 488 aa)
- DapA, 4-hydroxy-tetrahydrodipicolinate synthase (COG0329; EC 4.3.3.7): N2V74_00615 (UYZ40239.1, 297 aa), N2V74_05245 (UYZ39604.1, 297 aa)
- LysX, LysW-2-aminoadipate ligase (COG0189; EC 6.3.2.43): N2V74_07025 (UYZ39935.1, 305 aa)
Not found in this genome: Asd (COG0136), DapB (COG0289), DapD (COG2171), AbgB (COG1473), DapF (COG0253), LysA (COG0019), ARO8 (COG1167), Lys2b (COG3320), Saccharopine reductase (COG1748)
